Biosynthesis of unsaturated fatty acids - Xiphias gladius (swordfish)
KEGG pathway xgl01040
Organism: Xiphias gladius (swordfish) (Eukaryotes > Animals > Fishes > other Teleostei)
Projected from a reference pathway through KEGG orthologs, so not all of it need apply to this organism.
Class: Metabolism > Lipid metabolism

beta-Oxidation, peroxisome, VLCFA (module M00861, complete in this genome)
(1) (6Z,9Z,12Z,15Z,18Z,21Z)-Tetracosahexaenoyl-CoA => (2E,6Z,9Z,12Z,15Z,18Z,21Z)-Tetracosaheptaenoyl-CoA. (6Z,9Z,12Z,15Z,18Z,21Z)-Tetracosahexaenoyl-CoA + Oxygen <=> (2E,6Z,9Z,12Z,15Z,18Z,21Z)-Tetracosaheptaenoyl-CoA + Hydrogen peroxide (R07934, EC 1.3.3.6). Catalysed by acyl-CoA oxidase: acox3 (120797413).
(2) (2E,6Z,9Z,12Z,15Z,18Z,21Z)-Tetracosaheptaenoyl-CoA => (3R,6Z,9Z,12Z,15Z,18Z,21Z)-3-Hydroxytetracosahexaenoyl-CoA. (3R,6Z,9Z,12Z,15Z,18Z,21Z)-3-Hydroxytetracosahexaenoyl-CoA <=> (2E,6Z,9Z,12Z,15Z,18Z,21Z)-Tetracosaheptaenoyl-CoA + H2O (R07935, EC 4.2.1.119). Catalysed by (3R)-3-hydroxyacyl-CoA dehydrogenase / 3a,7a,12a-trihydroxy-5b-cholest-24-enoyl-CoA hydratase / enoyl-CoA hydratase 2: hsd17b4 (120805559).
(3) (3R,6Z,9Z,12Z,15Z,18Z,21Z)-3-Hydroxytetracosahexaenoyl-CoA => (6Z,9Z,12Z,15Z,18Z,21Z)-3-Oxotetracosahexaenoyl-CoA. (3R,6Z,9Z,12Z,15Z,18Z,21Z)-3-Hydroxytetracosahexaenoyl-CoA + NAD+ <=> (6Z,9Z,12Z,15Z,18Z,21Z)-3-Oxotetracosahexaenoyl-CoA + NADH + H+ (R07936, EC 1.1.1.-). Catalysed by (3R)-3-hydroxyacyl-CoA dehydrogenase / 3a,7a,12a-trihydroxy-5b-cholest-24-enoyl-CoA hydratase / enoyl-CoA hydratase 2: hsd17b4.
(4) (6Z,9Z,12Z,15Z,18Z,21Z)-3-Oxotetracosahexaenoyl-CoA => (4Z,7Z,10Z,13Z,16Z,19Z)-Docosahexaenoyl-CoA. (4Z,7Z,10Z,13Z,16Z,19Z)-Docosahexaenoyl-CoA + Acetyl-CoA <=> CoA + (6Z,9Z,12Z,15Z,18Z,21Z)-3-Oxotetracosahexaenoyl-CoA (R07937, EC 2.3.1.16, 2.3.1.176). Catalysed by acetyl-CoA acyltransferase 1: acaa1 (120800298); sterol carrier protein 2: scp2a (120799150).
(5) New starting compound: (6Z,9Z,12Z,15Z,18Z)-Tetracosapentaenoyl-CoA => (2E,6Z,9Z,12Z,15Z,18Z)-Tetracosahexaenoyl-CoA. (6Z,9Z,12Z,15Z,18Z)-Tetracosapentaenoyl-CoA + Oxygen <=> (2E,6Z,9Z,12Z,15Z,18Z)-Tetracosahexaenoyl-CoA + Hydrogen peroxide (R07950, EC 1.3.3.6). Catalysed by acyl-CoA oxidase: acox3.
(6) (2E,6Z,9Z,12Z,15Z,18Z)-Tetracosahexaenoyl-CoA => (3R,6Z,9Z,12Z,15Z,18Z)-3-Hydroxytetracosapentaenoyl-CoA. (3R,6Z,9Z,12Z,15Z,18Z)-3-Hydroxytetracosapentaenoyl-CoA <=> (2E,6Z,9Z,12Z,15Z,18Z)-Tetracosahexaenoyl-CoA + H2O (R07951, EC 4.2.1.119). Catalysed by (3R)-3-hydroxyacyl-CoA dehydrogenase / 3a,7a,12a-trihydroxy-5b-cholest-24-enoyl-CoA hydratase / enoyl-CoA hydratase 2: hsd17b4.
(7) (3R,6Z,9Z,12Z,15Z,18Z)-3-Hydroxytetracosapentaenoyl-CoA => (6Z,9Z,12Z,15Z,18Z)-3-Oxotetracosapentaenoyl-CoA. (3R,6Z,9Z,12Z,15Z,18Z)-3-Hydroxytetracosapentaenoyl-CoA + NAD+ <=> (6Z,9Z,12Z,15Z,18Z)-3-Oxotetracosapentaenoyl-CoA + NADH + H+ (R07952, EC 1.1.1.-). Catalysed by (3R)-3-hydroxyacyl-CoA dehydrogenase / 3a,7a,12a-trihydroxy-5b-cholest-24-enoyl-CoA hydratase / enoyl-CoA hydratase 2: hsd17b4.
(8) (6Z,9Z,12Z,15Z,18Z)-3-Oxotetracosapentaenoyl-CoA => (4Z,7Z,10Z,13Z,16Z)-Docosapentaenoyl-CoA. (4Z,7Z,10Z,13Z,16Z)-Docosapentaenoyl-CoA + Acetyl-CoA <=> CoA + (6Z,9Z,12Z,15Z,18Z)-3-Oxotetracosapentaenoyl-CoA (R07953, EC 2.3.1.16, 2.3.1.176). Catalysed by acetyl-CoA acyltransferase 1: acaa1; sterol carrier protein 2: scp2a.

Further reactions
  (4Z,7Z,10Z,13Z,16Z,19Z)-Docosahexaenoyl-CoA => (4Z,7Z,10Z,13Z,16Z,19Z)-Docosahexaenoic acid. (4Z,7Z,10Z,13Z,16Z,19Z)-Docosahexaenoyl-CoA + H2O <=> CoA + (4Z,7Z,10Z,13Z,16Z,19Z)-Docosahexaenoic acid (R08180, EC 3.1.2.2). Catalysed by acyl-coenzyme A thioesterase 1/2/4: acot20 (120788767), 120792935, 120798550, 120801764.
  Palmitoyl-CoA => Hexadecanoic acid. Palmitoyl-CoA + H2O <=> CoA + Hexadecanoic acid (R01274, EC 3.1.2.2). Catalysed by acyl-coenzyme A thioesterase 1/2/4: acot20, 120792935, 120798550, 120801764; acyl-coenzyme A thioesterase 7: acot7 (120803407).
  Palmitoyl-CoA => 3-Oxostearoyl-CoA + CO2 + CoA. Malonyl-CoA + Palmitoyl-CoA <=> 3-Oxostearoyl-CoA + CoA + CO2 (R07758, EC 2.3.1.199). Catalysed by elongation of very long chain fatty acids protein 6: elovl6 (120785086).
  3-Oxostearoyl-CoA + NADPH + H+ => NADP+ + 3-Hydroxyoctadecanoyl-CoA. 3-Oxostearoyl-CoA + NADPH + H+ <=> 3-Hydroxyoctadecanoyl-CoA + NADP+ (R07759, EC 1.1.1.330). Catalysed by 17beta-estradiol 17-dehydrogenase / very-long-chain 3-oxoacyl-CoA reductase: hsd17b12b (120793269), hsd17b12a (120793271), hsd20b2 (120802596).
  3-Hydroxyoctadecanoyl-CoA => (2E)-Octadecenoyl-CoA. 3-Hydroxyoctadecanoyl-CoA <=> (2E)-Octadecenoyl-CoA + H2O (R07760, EC 4.2.1.134). Catalysed by very-long-chain (3R)-3-hydroxyacyl-CoA dehydratase: hacd1 (120790044), 120791224, hacd3 (120793133), hacd4 (120797219), hacd2 (120801766).
  NADPH + H+ + (2E)-Octadecenoyl-CoA => Stearoyl-CoA. (2E)-Octadecenoyl-CoA + NADPH + H+ <=> Stearoyl-CoA + NADP+ (R07761, EC 1.3.1.93). Catalysed by very-long-chain enoyl-CoA reductase: tecra (120788205), 120789966, tecrb (120800507).
  Stearoyl-CoA => Oleoyl-CoA. Stearoyl-CoA + 2 Ferrocytochrome b5 + Oxygen + 2 H+ <=> Oleoyl-CoA + 2 Ferricytochrome b5 + 2 H2O (R02222, EC 1.14.19.1). Catalysed by stearoyl-CoA desaturase (Delta-9 desaturase): scd (120794048), scdb (120796428).
  Oleoyl-CoA => (9Z)-Octadecenoic acid. Oleoyl-CoA + H2O <=> CoA + (9Z)-Octadecenoic acid (R08176, EC 3.1.2.2). Catalysed by acyl-coenzyme A thioesterase 1/2/4: acot20, 120792935, 120798550, 120801764; acyl-coenzyme A thioesterase 7: acot7.
  Linoleoyl-CoA => gamma-Linolenoyl-CoA. Linoleoyl-CoA + 2 Ferrocytochrome b5 + Oxygen + 2 H+ <=> gamma-Linolenoyl-CoA + 2 Ferricytochrome b5 + 2 H2O (R03814, EC 1.14.19.3). Catalysed by acyl-CoA 6-desaturase (Delta-6 desaturase): fads2 (120793558).
  gamma-Linolenoyl-CoA => (6Z,9Z,12Z)-Octadecatrienoic acid. gamma-Linolenoyl-CoA + H2O <=> CoA + (6Z,9Z,12Z)-Octadecatrienoic acid (R08181, EC 3.1.2.2). Catalysed by acyl-coenzyme A thioesterase 1/2/4: acot20, 120792935, 120798550, 120801764; acyl-coenzyme A thioesterase 7: acot7.
  Linoleoyl-CoA => Linoleate. Linoleoyl-CoA + H2O <=> CoA + Linoleate (R08177, EC 3.1.2.2). Catalysed by acyl-coenzyme A thioesterase 1/2/4: acot20, 120792935, 120798550, 120801764; acyl-coenzyme A thioesterase 7: acot7.
  (9Z,12Z,15Z)-Octadecatrienoyl-CoA => (6Z,9Z,12Z,15Z)-Octadecatetraenoyl-CoA. (9Z,12Z,15Z)-Octadecatrienoyl-CoA + 2 Ferrocytochrome b5 + Oxygen + 2 H+ <=> (6Z,9Z,12Z,15Z)-Octadecatetraenoyl-CoA + 2 Ferricytochrome b5 + 2 H2O (R07933, EC 1.14.19.3). Catalysed by acyl-CoA 6-desaturase (Delta-6 desaturase): fads2.
  (9Z,12Z,15Z)-Octadecatrienoyl-CoA => (9Z,12Z,15Z)-Octadecatrienoic acid. (9Z,12Z,15Z)-Octadecatrienoyl-CoA + H2O <=> CoA + (9Z,12Z,15Z)-Octadecatrienoic acid (R08178, EC 3.1.2.2). Catalysed by acyl-coenzyme A thioesterase 1/2/4: acot20, 120792935, 120798550, 120801764; acyl-coenzyme A thioesterase 7: acot7.
  Oleoyl-CoA => (6Z,9Z)-Octadecadienoyl-CoA. Oleoyl-CoA + 2 Ferrocytochrome b5 + Oxygen + 2 H+ <=> (6Z,9Z)-Octadecadienoyl-CoA + 2 Ferricytochrome b5 + 2 H2O (R12167, EC 1.14.19.3). Catalysed by acyl-CoA 6-desaturase (Delta-6 desaturase): fads2.
  Stearoyl-CoA => Octadecanoic acid. Stearoyl-CoA + H2O <=> CoA + Octadecanoic acid (R08174, EC 3.1.2.2). Catalysed by acyl-coenzyme A thioesterase 1/2/4: acot20, 120792935, 120798550, 120801764; acyl-coenzyme A thioesterase 7: acot7.
  Eicosanoyl-CoA => Icosanoic acid. Eicosanoyl-CoA + H2O <=> CoA + Icosanoic acid (R08175, EC 3.1.2.2). Catalysed by acyl-coenzyme A thioesterase 1/2/4: acot20, 120792935, 120798550, 120801764.
  (9Z,12Z,15Z,18Z,21Z)-Tetracosapentaenoyl-CoA => (6Z,9Z,12Z,15Z,18Z,21Z)-Tetracosahexaenoyl-CoA. (9Z,12Z,15Z,18Z,21Z)-Tetracosapentaenoyl-CoA + 2 Ferrocytochrome b5 + Oxygen + 2 H+ <=> (6Z,9Z,12Z,15Z,18Z,21Z)-Tetracosahexaenoyl-CoA + 2 Ferricytochrome b5 + 2 H2O (R11110, EC 1.14.19.3). Catalysed by acyl-CoA 6-desaturase (Delta-6 desaturase): fads2.
  (9Z,12Z,15Z,18Z)-Tetracosatetraenoyl-CoA => (6Z,9Z,12Z,15Z,18Z)-Tetracosapentaenoyl-CoA. (9Z,12Z,15Z,18Z)-Tetracosatetraenoyl-CoA + 2 Ferrocytochrome b5 + Oxygen + 2 H+ <=> (6Z,9Z,12Z,15Z,18Z)-Tetracosapentaenoyl-CoA + 2 Ferricytochrome b5 + 2 H2O (R11111, EC 1.14.19.3). Catalysed by acyl-CoA 6-desaturase (Delta-6 desaturase): fads2.
  Icosenoyl-CoA => (8Z,11Z)-Icosadienoyl-CoA. Icosenoyl-CoA + 2 Ferrocytochrome b5 + Oxygen + 2 H+ <=> (8Z,11Z)-Icosadienoyl-CoA + 2 Ferricytochrome b5 + 2 H2O (R12168, EC 1.14.19.3). Catalysed by acyl-CoA 6-desaturase (Delta-6 desaturase): fads2.
  (11Z,14Z,17Z)-Icosatrienoyl-CoA => (8Z,11Z,14Z,17Z)-Icosatetraenoyl-CoA. (11Z,14Z,17Z)-Icosatrienoyl-CoA + 2 Ferrocytochrome b5 + Oxygen + 2 H+ <=> (8Z,11Z,14Z,17Z)-Icosatetraenoyl-CoA + 2 Ferricytochrome b5 + 2 H2O (R12170, EC 1.14.19.3). Catalysed by acyl-CoA 6-desaturase (Delta-6 desaturase): fads2.
  (5Z,8Z,11Z,14Z,17Z)-Icosapentaenoyl-CoA => (5Z,8Z,11Z,14Z,17Z)-Icosapentaenoic acid. (5Z,8Z,11Z,14Z,17Z)-Icosapentaenoyl-CoA + H2O <=> CoA + (5Z,8Z,11Z,14Z,17Z)-Icosapentaenoic acid (R08179, EC 3.1.2.2). Catalysed by acyl-coenzyme A thioesterase 1/2/4: acot20, 120792935, 120798550, 120801764.
  (11Z,14Z)-Icosadienoyl-CoA => 8,11,14-Eicosatrienoyl-CoA. (11Z,14Z)-Icosadienoyl-CoA + 2 Ferrocytochrome b5 + Oxygen + 2 H+ <=> 8,11,14-Eicosatrienoyl-CoA + 2 Ferricytochrome b5 + 2 H2O (R12171, EC 1.14.19.3). Catalysed by acyl-CoA 6-desaturase (Delta-6 desaturase): fads2.
  8,11,14-Eicosatrienoyl-CoA => Dihomo-gamma-linolenate. 8,11,14-Eicosatrienoyl-CoA + H2O <=> CoA + Dihomo-gamma-linolenate (R08182, EC 3.1.2.2). Catalysed by acyl-coenzyme A thioesterase 1/2/4: acot20, 120792935, 120798550, 120801764.
  Arachidonyl-CoA => Arachidonate. Arachidonyl-CoA + H2O <=> CoA + Arachidonate (R08183, EC 3.1.2.2). Catalysed by acyl-coenzyme A thioesterase 1/2/4: acot20, 120792935, 120798550, 120801764.
  Palmitoyl-CoA => Sapienoyl-CoA. Palmitoyl-CoA + 2 Ferrocytochrome b5 + Oxygen + 2 H+ <=> Sapienoyl-CoA + 2 Ferricytochrome b5 + 2 H2O (R12172, EC 1.14.19.3). Catalysed by acyl-CoA 6-desaturase (Delta-6 desaturase): fads2.
  Palmitoyl-CoA => Palmitoleoyl-CoA. Palmitoyl-CoA + 2 Ferrocytochrome b5 + Oxygen + 2 H+ <=> Palmitoleoyl-CoA + 2 Ferricytochrome b5 + 2 H2O (R12173, EC 1.14.19.1). Catalysed by stearoyl-CoA desaturase (Delta-9 desaturase): scd, scdb.

Other genes on the map
  elovl5 (120796080): elongation of very long chain fatty acids protein 5 [K10244; EC 2.3.1.199]
  elovl1b (120790657): elongation of very long chain fatty acids protein 1 [K10247; EC 2.3.1.199]
  elovl1a (120799245): elongation of very long chain fatty acids protein 1 [K10247; EC 2.3.1.199]
  elovl4a (120783758): elongation of very long chain fatty acids protein 4 [K10249; EC 2.3.1.199]
  elovl4b (120789412): elongation of very long chain fatty acids protein 4 [K10249; EC 2.3.1.199]
  elovl8b (120791203): elongation of very long chain fatty acids protein 4 [K10249; EC 2.3.1.199]
  elovl8a (120799338): elongation of very long chain fatty acids protein 4 [K10249; EC 2.3.1.199]
  elovl7a (120805651): elongation of very long chain fatty acids protein 7 [K10250; EC 2.3.1.199]

Modules complete in this genome
  Fatty acid elongation in endoplasmic reticulum (M00415)
  beta-Oxidation, peroxisome, VLCFA (M00861)
